Organism: Mus musculus (translated from human by orthology)
Evidence: text mining, prediction, high-throughput screens or automatic expansion of pathway diagrams; not curated as such by hand

Text-mined or predicted regulation:
1. Rock2 acts on [this gene product] [Sparser; PMID 29420299]
2. Stat1 regulates transcription of [this gene product] [PAZAR, DoRothEA confidence D; PMID 17558387]
3. Transcription factors without a cited paper, each regulates transcription of [this gene product]: Cebpa, Ctcf, E2f1, E2f4, Egr1, Ets1, Foxa1, Gata2, Sox2, Spi1, Tfap2c, Vdr [PAZAR, DoRothEA confidence D]; Elf5, Hhex, Irf3 [ReMap, DoRothEA confidence D]; Fos [ENCODE-proximal, PAZAR, DoRothEA confidence D]; Nfya, Nfyb [ENCODE-proximal]
4. Phosphorylation at Ser422 by Rock2 [Sparser; PMID 29420299]

Target: Arhgap19
Identifier: Q8BRH3
Protein name: Rho GTPase-activating protein 19